Organism: Tersicoccus phoenicis. Proteins placed by automatic annotation (unreviewed entries).

Sub-pathway: L-tryptophan from chorismate
Step 2 of 5: anthranilate phosphoribosyltransferase (EC 2.4.2.18). Genes: trpD (BKD30_05390, A0A1R1LEN5)
  N-(5-phospho-beta-D-ribosyl)anthranilate + diphosphate = 5-phospho-alpha-D-ribose 1-diphosphate + anthranilate [RHEA:11768]
Step 4 of 5: indole-3-glycerol-phosphate synthase (EC 4.1.1.48). Genes: trpC (BKD30_08385, A0A1R1LAD2)
  1-(2-carboxyphenylamino)-1-deoxy-D-ribulose 5-phosphate + H(+) = (1S,2R)-1-C-(indol-3-yl)glycerol 3-phosphate + CO2 + H2O [RHEA:23476]
Step 5 of 5: tryptophan synthase (EC 4.2.1.20). Genes: trpA (BKD30_08395, A0A1R1LAA8), trpB (BKD30_08390, A0A1R1LAE9)
  (1S,2R)-1-C-(indol-3-yl)glycerol 3-phosphate + L-serine = D-glyceraldehyde 3-phosphate + L-tryptophan + H2O [RHEA:10532]

Pathway: L-tryptophan biosynthesis (amino-acid biosynthesis) in Tersicoccus phoenicis.
